A KEGG organism pathway
Organism: Klebsiella quasipneumoniae (Prokaryotes > Bacteria > Enterobacteria > Klebsiella)
Projected from a reference pathway through KEGG orthologs, so not all of it need apply to this organism.

Reactions:
* 3-Oxo-OPC8-CoA => OPC6-CoA. OPC6-CoA + Acetyl-CoA <=> CoA + 3-Oxo-OPC8-CoA (R07891, EC 2.3.1.16). Catalysed by acetyl-CoA acyltransferase: fadA (AVR78_05555), fadI (AVR78_22925).
* 3-Oxo-OPC6-CoA => OPC4-CoA. OPC4-CoA + Acetyl-CoA <=> CoA + 3-Oxo-OPC6-CoA (R07895, EC 2.3.1.16). Catalysed by acetyl-CoA acyltransferase: fadA, fadI.
* 3-Oxo-OPC4-CoA => (+)-7-Isojasmonic acid CoA. (+)-7-Isojasmonic acid CoA + Acetyl-CoA <=> CoA + 3-Oxo-OPC4-CoA (R07899, EC 2.3.1.16). Catalysed by acetyl-CoA acyltransferase: fadA, fadI.
* Phosphatidylcholine => (9Z,12Z,15Z)-Octadecatrienoic acid. Phosphatidylcholine + H2O <=> 1-Acyl-sn-glycero-3-phosphocholine + (9Z,12Z,15Z)-Octadecatrienoic acid (R07859, EC 3.1.1.4). Catalysed by phospholipase A1/A2: AVR78_05435.
* Phosphatidylcholine => (9Z,12Z,15Z)-Octadecatrienoic acid. Phosphatidylcholine + H2O <=> 2-Acyl-sn-glycero-3-phosphocholine + (9Z,12Z,15Z)-Octadecatrienoic acid (R07860, EC 3.1.1.32). Catalysed by phospholipase A1/A2: AVR78_05435.

Compounds on the reference map, across all species:
Phosphatidylcholine; (9S,13S,15Z)-12-Oxophyto-10,15-dienoate; (9Z,15Z)-(13S)-12,13-Epoxyoctadeca-9,11,15-trienoic acid; (9S,13S,15Z)-12-Oxo-10,11-dihydrophyto-15-enoate; 13(S)-HPOT; (9Z,12Z,15Z)-Octadecatrienoic acid; (-)-Jasmonic acid; 3-Hexenol; Methyl jasmonate; Stearidonic acid; Traumatic acid; Traumatin; 3-Hexenal; 12-Oxo-9(Z)-dodecenoic acid; 13(S)-HOT; (+)-7-Isojasmonic acid; (+)-7-Isomethyljasmonate; Etherolenic acid; Colnelenic acid; 9(S)-HPOT; 9-Oxononanoic acid; 3,6-Nonadienal; 9,10-EOT; 10-OPDA; 9(S)-HOT; OPC8-CoA; trans-2-Enoyl-OPC8-CoA; 3-Oxo-OPC8-CoA; OPC6-CoA; trans-2-Enoyl-OPC6-CoA; 3-Oxo-OPC6-CoA; OPC4-CoA; trans-2-Enoyl-OPC4-CoA; 3-Oxo-OPC4-CoA; (+)-7-Isojasmonic acid CoA; 2(R)-HPOT; 2(R)-HOT; Heptadecatrienal; Norlinolenic acid; Volicitin; 17-Hydroxylinolenic acid; (3Z)-Hex-3-en-1-yl acetate; 9-Hydroxy-12-oxo-10(E),15(Z)-octadecadienoic acid; 9-Hydroxy-12-oxo-15(Z)-octadecenoic acid

This pathway is alpha-Linolenic acid metabolism - Klebsiella quasipneumoniae.
KEGG pathway kqu00592
Class: Metabolism > Lipid metabolism
